L-methionine biosynthesis via de novo pathway in Schistosoma curassoni

Class: Amino-acid biosynthesis. Proteins placed by automatic annotation (unreviewed entries).

Other members. Genes: SCUD_LOCUS12843 (A0A183KCV3)
